Pathway: Acarbose and validamycin biosynthesis - Flavobacterium covae
KEGG pathway fcv00525
Organism: Flavobacterium covae (Prokaryotes > Bacteria > Bacteroidota > Flavobacterium)
Projected from a reference pathway through KEGG orthologs, so not all of it need apply to this organism.
Class: Metabolism > Biosynthesis of other secondary metabolites

## Reactions
  D-Glucose 1-phosphate => dTDP-glucose. dTTP + D-Glucose 1-phosphate <=> Diphosphate + dTDP-glucose (R02328, EC 2.7.7.24). Catalysed by glucose-1-phosphate thymidylyltransferase: AWN65_10490, AWN65_13120.
  dTDP-glucose => dTDP-4-oxo-6-deoxy-D-glucose. dTDP-glucose <=> dTDP-4-oxo-6-deoxy-D-glucose + H2O (R06513, EC 4.2.1.46). Catalysed by dTDP-glucose 4,6-dehydratase: AWN65_00340, AWN65_10495.
